EMBL GEMs Lentzea albida DSM 44437: Pyrimidine metabolism
Organism: Lentzea albida DSM 44437
3 reactions and 2 genes.
The model file names no subsystems; reactions are grouped by the subsystem or pathway that their identifiers have in BiGG, VMH, KEGG or MetaCyc, so a group may be only a fragment of its pathway.

- CTP + H+ + H2O → Ammonium + UTP in the cytosol. DCTP deaminase (EC 3.5.4.13), encoded by WP_089918540.1.
- Cytidine + ITP → CMP + H+ + IDP in the cytosol. ITP:cytidine 5'-phosphotransferase (EC 2.7.1.48), encoded by WP_089918601.1.
- ITP + Uridine → H+ + IDP + UMP in the cytosol. Uridine kinase (ITP:Uridine) (EC 2.7.1.48), encoded by WP_089918601.1.

Genes: WP_089918540.1, WP_089918601.1